# Ubiquinone and other terpenoid-quinone biosynthesis - Geobacillus icigianus
KEGG pathway gic00130
Organism: Geobacillus icigianus (Prokaryotes > Bacteria > Bacilli > Geobacillus)
Derived from the reference map by orthology, which does not show that the pathway is active here.
Only part of this genome's gene assignments is listed here.
Class: Metabolism > Metabolism of cofactors and vitamins

[Reactions]
- (1R,6R)-6-Hydroxy-2-succinylcyclohexa-2,4-diene-1-carboxylate => 2-Succinylbenzoate. 2-Succinylbenzoate + H2O <=> (1R,6R)-6-Hydroxy-2-succinylcyclohexa-2,4-diene-1-carboxylate (R04031, EC 4.2.1.113). Catalysed by o-succinylbenzoate synthase: menC (ACPVTF_05470).
- 2-Succinylbenzoyl-CoA <=> 1,4-Dihydroxy-2-naphthoyl-CoA. 2-Succinylbenzoyl-CoA <=> 1,4-Dihydroxy-2-naphthoyl-CoA + H2O (R07263, EC 4.1.3.36). Catalysed by naphthoate synthase: menB (ACPVTF_14755).
